2079482.3 (emmamglass/ProbioticsAndWomensHealth), a genome-scale metabolic model of Corynebacterium neomassiliense: subsystems with one or two reactions
The model file names no subsystems; reactions are grouped by the subsystem or pathway that their identifiers have in BiGG, VMH, KEGG or MetaCyc, so a group may be only a fragment of its pathway.
Identifiers like cva:CVAR_1084 are KEGG genes, often of other species, which seem to stand in for this genome's matching genes.

pyruvate fermentation to acetate and lactate I
- NAD + CoA + Pyruvate <-> NADH + Acetyl-CoA + CO2 in the cytosol. Pyruvate Dehydrogenase (EC 1.2.1.-, 1.2.1.M10, 1.2.4.1), encoded by cva:CVAR_1084 or mac:MA_1652 or roa:Pd630_LPD01805 or wma:WM2015_2613 or ppd:Ppro_1027 or rav:AAT18_22195 or sig:N596_02425 or cva:CVAR_2769.

molybdenum cofactor biosynthesis
- Molybdopterin + ATP <-> 5'-O-{[({[(5aR,8R,9aR)-2-amino-4-oxo-6-sulfanyl-7-sulfido-3,5,5a,8,9a,10-hexahydro-4H-pyrano[3,2-g]pteridin-8-yl]methoxy}phosphinato)oxy]phosphinato}adenosine + PPi in the cytosol. ATP:molybdopterin adenylyltransferase (EC 2.7.7.75), encoded by keb:GXN75_01960.
- Molybdate + 5'-O-{[({[(5aR,8R,9aR)-2-amino-4-oxo-6-sulfanyl-7-sulfido-3,5,5a,8,9a,10-hexahydro-4H-pyrano[3,2-g]pteridin-8-yl]methoxy}phosphinato)oxy]phosphinato}adenosine + H+ <-> Mo-molybdopterin + H2O + AMP in the cytosol. Adenylyl-Molybdopterin:Molybdate Molybdate Transferase (Amp-Forming) (EC 2.10.1.1), encoded by cter:A606_08270 or lxl:KDY119_02433 or cee:CENDO_03370 or cva:CVAR_2352 or aai:AARI_04680 or iva:Isova_2221 or cter:A606_09650.

beta-alanine biosynthesis II
- ATP + CoA + Propionate -> Propionyl-CoA + PPi + AMP + H+ in the cytosol. Propionate--Coa Ligase (EC 6.2.1.1, 6.2.1.17), encoded by azz:DEW08_02685.

Naphthalene degradation
- (2-Naphthyl)methanol + NAD <-> 2-Naphthaldehyde + NADH + H+ in the cytosol. Alcohol:Nad+ Oxidoreductase (EC 1.1.1.1), encoded by reh:H16_B1699 or bmu:Bmul_5179 or tpr:Tpau_3448 or cter:A606_11420 or cva:CVAR_0791.
- 1-Naphthalenemethanol + NAD <-> 1-Naphthaldehyde + NADH + H+ in the cytosol. 1-Hydroxymethylnaphthalene:Nad+ Oxidoreductase (EC 1.1.1.1), encoded by reh:H16_B1699 or bmu:Bmul_5179 or tpr:Tpau_3448 or cter:A606_11420 or cva:CVAR_0791.

Retinol metabolism
- Retinol + NAD <-> Retinal + NADH + H+ in the cytosol. Retinol Dehydrogenase (EC 1.1.1.1, 1.1.1.105), encoded by reh:H16_B1699 or bmu:Bmul_5179 or tpr:Tpau_3448 or cter:A606_11420 or cva:CVAR_0791.

Biosynthesis of ansamycins
- ribose-5-phosphate + Aminofructose 6-phosphate <-> Iminoerythrose 4-phosphate + Sedoheptulose7-phosphate in the cytosol. 1-deoxy-1-imino-D-erythrose 4-phosphate synthase (EC 2.2.1.1), encoded by apv:Apar_0129 or cva:CVAR_1474.

Carbon fixation in photosynthetic organisms
- D-fructose-6-phosphate + Glyceraldehyde3-phosphate <-> D-Xylulose5-phosphate + D-Erythrose4-phosphate in the cytosol. Transketolase, Putative (EC 2.2.1.1), encoded by apv:Apar_0129 or cva:CVAR_1474.
- Glycerone-phosphate + D-Erythrose4-phosphate <-> Sedoheptulose 1,7-bisphosphate in the cytosol. Sedoheptulose 1,7-Bisphosphate D-Glyceraldehyde-3-Phosphate-Lyase (EC 4.1.2.-, 4.1.2.13), encoded by cva:CVAR_0399.

Styrene degradation
- Acrylamide + H2O -> Acrylate + NH3 in the cytosol. Acrylamidase (EC 3.5.1.4), encoded by cter:A606_00890 or rhs:A3Q41_04741 or cgy:CGLY_10605 or cva:CVAR_1317 or lagg:B0E33_10030 or tpr:Tpau_0680.

Biosynthesis of siderophore group nonribosomal peptides
- Isochorismate + H2O <-> 2,3-Dihydroxy-2,3-dihydrobenzoate + Pyruvate in the cytosol. Isochorismate pyruvate-hydrolase (EC 3.3.2.1), encoded by sde:Sde_3398 or cter:A606_08105 or cgy:CGLY_03455 or scl:sce3881.
- NAD + 2,3-Dihydroxy-2,3-dihydrobenzoate -> 2,3-Dihydroxybenzoate + NADH + H+ in the cytosol. (2S,3S)-2,3-dihydro-2,3-dihydroxybenzoate:NAD+ oxidoreductase (EC 1.3.1.28), encoded by cva:CVAR_2029.

Steroid degradation
- 3-HSA + O2 + FMNH2 -> 3,4-Dihydroxy-9,10-secoandrosta-1,3,5(10)-triene-9,17-dione + H2O + FMN in the cytosol. 3-Hydroxy-9,10-Secoandrosta-1,3,5(10)-Triene-9,17-Dione,Fmnh2:Oxygen Oxidoreductase (EC 1.14.14.12), encoded by fri:FraEuI1c_2025 or cwo:Cwoe_2144 or care:LT85_1860 or actw:F7P10_03575.
- 1,4-Androstadiene-3,17-dione + NADH + O2 + H+ -> 9alpha-Hydroxyandrosta-1,4-diene-3,17-dione + H2O + NAD in the cytosol. Androsta-1,4-Diene-3,17-Dione,Nadh:Oxygen Oxidoreductase (9Alpha-Hydroxylating) (EC 1.14.13.142), encoded by cti:RALTA_B0492.

Sphingolipid metabolism
- Sulfatide + H2O <-> Cerebroside + Sulfate + H+ in the cytosol. Sulfatide sulfohydrolase (EC 3.1.6.1, 3.1.6.8), encoded by vir:X953_15095.

citrate lyase activation
- Dephospho-CoA + ATP <-> 2'-(5''-triphosphoribosyl)-3'-dephospho-CoA + Adenine in the cytosol. Atp:3'-Dephospho-Coa 5-Triphosphoribosyltransferase (EC 2.4.2.52, 2.7.8.25), encoded by auh:AWM75_07060.

Butirosin and neomycin biosynthesis
- NAD + FMNH2 <-> NADH + FMN + H+ in the cytosol. FMNH2:NAD+ oxidoreductase (EC 1.5.1.-, 1.5.1.29, 1.5.1.39), encoded by cva:CVAR_0219.
- NADPH + FMN + H+ <-> NADP + FMNH2 in the cytosol. FMN reductase (EC 1.5.1.-, 1.5.1.29, 1.5.1.38), encoded by cva:CVAR_0646 or pyg:AWM70_21010.

Aminoacyl-tRNA biosynthesis
- Glu-tRNA(Gln) + H2O + ATP + L-Glutamine <-> Gln-tRNA(Gln) + ADP + Phosphate + L-Glutamate + H+ in the cytosol. Glu-Trna(Gln):L-Glutamine Amido-Ligase(Adp-Forming) (EC 6.3.5.7), encoded by mvq:MYVA_3910 or cter:A606_07270 or cter:A606_07240 or cter:A606_07265.
- Asn-tRNA(Asn) + ADP + Phosphate + L-Glutamate + 2 H+ <-> Asp-tRNA(Asn) + H2O + ATP + L-Glutamine in the cytosol. Asp-tRNA(Asn):L-glutamine amido-ligase (ADP-forming) (EC 6.3.5.6), encoded by mvq:MYVA_3910 or cter:A606_07270 or cter:A606_07240 or cter:A606_07265.

gallate degradation II
- Gallate + O2 -> 2-Pyrone-4,6-dicarboxylate + H2O + H+ in the cytosol. Gallate:oxygen 3,4-oxidoreductase (decyclizing) (EC 1.13.11.3), encoded by rag:B739_1836.

Geraniol degradation
- (2E)-5-Methylhexa-2,4-dienoyl-CoA + H2O <-> 3-Hydroxy-5-methylhex-4-enoyl-CoA in the cytosol. 3-hydroxy-5-methylhex-4-enoyl-CoA hydro-lyase (EC 4.2.1.-, 4.2.1.17), encoded by cter:A606_08145 or cter:A606_02850 or cva:CVAR_0287 or cva:CVAR_3049.
- NAD + 3-Hydroxy-5-methylhex-4-enoyl-CoA <-> 5-Methyl-3-oxo-4-hexenoyl-CoA + NADH + H+ in the cytosol. 3-hydroxy-5-methylhex-4-enoyl-CoA:NAD+ oxidoreductase (EC 1.1.1.35), encoded by cva:CVAR_1037 or cva:CVAR_0287.

unsaturated, even numbered fatty acid beta-oxidation
- 3-Hydroxybutanoyl-CoA <-> H2O + Crotonyl-CoA in the cytosol. Atech2 (EC 4.2.1.119, 4.2.1.17, 4.2.1.55), encoded by cter:A606_08145 or cter:A606_02850 or dex:HWD60_13890 or cva:CVAR_3049.

superpathway of seleno-compound metabolism
- O-Acetyl-L-serine + Selenide <-> Selenocysteine + Acetate in the cytosol. O3-Acetyl-L-serine acetate-lyase (adding hydrogen sulfide) (EC 2.5.1.47), encoded by cgy:CGLY_12895 or pfla:Pflav_073950 or cter:A606_02690.

Bisphenol degradation
- 4'-Hydroxyacetophenone + NADPH + O2 -> 4-Hydroxyphenylacetate + H2O + NADP in the cytosol. 4-Hydroxyacetophenone Monooxygenase (EC 1.14.13.84), encoded by glu:F0M17_15875.

superpathway of cytosolic glycolysis (plants), pyruvate dehydrogenase and TCA cycle
- NAD + CoA + 2-Oxoglutarate <-> NADH + CO2 + Succinyl-CoA in the cytosol. 2-Oxoglutarate dehydrogenase complex (EC 1.2.1.M9, 1.2.4.2, 1.8.1.4), encoded by mac:MA_1652 or wma:WM2015_2613 or rav:AAT18_22195 or cdi:DIP1002 or cter:A606_04465 or cva:CVAR_2769.

Cyanoamino acid metabolism
- H2O + (R)-Prunasin <-> Mandelonitrile + ALPHA-D-GLUCOSE in the cytosol. (R)-Prunasin beta-D-glucohydrolase (EC 3.2.1.118), encoded by cter:A606_00455 or noa:BKM31_32915 or mfol:DXT68_14260 or now:GBF35_11770.
- (R)-Prunasin + ALPHA-D-GLUCOSE <-> (R)-Amygdalin + H2O in the cytosol. amygdalin beta-glucosidase (EC 3.2.1.117), encoded by cter:A606_00455 or noa:BKM31_32915 or mfol:DXT68_14260 or now:GBF35_11770.

Phenylpropanoid biosynthesis
- beta-D-Glucosyl-2-coumarinate + H2O <-> 2-Coumarinate + beta-D-Glucose in the cytosol. Beta-D-Glucosyl-2-Coumarinate Glucohydrolase (EC 3.2.1.21), encoded by cter:A606_00455 or noa:BKM31_32915 or mfol:DXT68_14260 or now:GBF35_11770.

Arachidonic acid metabolism
- Dinoprostone + NADPH + H+ <-> PGF2a + NADP in the cytosol. (5Z,13E)-(15S)-9alpha,11alpha,15-trihydroxyprosta-5,13- (EC 1.1.1.184, 1.1.1.189), encoded by ccro:CMC5_043940.

N-Glycan biosynthesis
- UDP-glucose + H+ + Dolichyl phosphate <-> Dolichyl beta-D-glucosyl phosphate + UDP in the cytosol. Dolichyl-phosphate beta-glucosyltransferase (EC 2.4.1.117), encoded by ppd:Ppro_2693.
- GDP-mannose + H+ + Dolichyl phosphate <-> Dolichyl phosphate D-mannose + GDP in the cytosol. GDPmannose:dolichyl-phosphate O-beta-D-mannosyltransferase (EC 2.4.1.83), encoded by cter:A606_05470 or pbu:L21SP3_00693 or fac:FACI_IFERC01G0420.

S-methyl-5'-thioadenosine degradation III
- 5-Methylthioadenosine + H2O + H+ <-> 5'-Deoxy-5'-methylthioinosine + NH3 in the cytosol. S-Methyl-5'-Thioadenosine Amidohydrolase (EC 3.5.4.31), encoded by msed:E3O41_10125 or kyr:CVV65_08030 or gta:BCM27_21515 or cdn:BN940_00871.

base-degraded thiamine salvage
- NH3 + Toxopyrimidine -> (4-amino-2-methylpyrimidin-5-yl)methanaminium + H2O + H+ in the cytosol. 4-amino-5-aminomethyl-2-methylpyrimidine aminohydrolase (EC 3.5.99.2), encoded by cter:A606_08230.

Fluorobenzoate degradation
- 5-Fluoromuconolactone + H2O <-> F- + 2 H+ + Maleylacetate in the cytosol. 5-fluoromuconolactone lactonohydrolase (EC 3.1.1.45), encoded by llu:AKJ09_01258.
- 4-Fluoromuconolactone + H2O <-> 2 H+ + F- + Maleylacetate in the cytosol. 4-fluoromuconolactone lactonohydrolase (EC 3.1.1.45), encoded by llu:AKJ09_01258.

cyanate degradation
- H+ + H2CO3 <-> H2O + CO2 in the cytosol. Carbonic acid hydro-lyase (EC 4.2.1.1), encoded by cva:CVAR_0508 or mrm:A7982_13556.

C5-Branched dibasic acid metabolism
- L-Citramalyl-CoA <-> Itaconyl-CoA + H2O in the cytosol. (3S)-Citramalyl-Coa Hydro-Lyase (Itaconyl-Coa-Forming) (EC 4.2.1.56), encoded by moy:CVS54_01932.

D-Arginine and D-ornithine metabolism
- D-Arginine + H2O + O2 -> 2-Oxo-5-guanidinopentanoate + NH3 + H2O2 in the cytosol. D-Arginine:oxygen oxidoreductase (deaminating) (EC 1.4.3.3), encoded by cter:A606_11110.
- D-Ornithine + H2O + O2 -> 2-Oxo-5-aminovalerate + NH3 + H2O2 in the cytosol. D-Ornithine:oxygen oxidoreductase (deaminating) (EC 1.4.3.3), encoded by cter:A606_11110.

acetyl-CoA fermentation to butanoate II
- 3-Hydroxybutanoyl-CoA + NADP <-> NADPH + H+ + Acetoacetyl-CoA in the cytosol. (S)-3-Hydroxybutanoyl-CoA:NADP+ oxidoreductase (EC 1.1.1.157, 1.1.1.36), encoded by cva:CVAR_1045.

methanol oxidation to carbon dioxide
- (1S,2R,3R,4S,5S,6R)-2,3,4,5,6-pentahydroxycyclohexyl 2-{[N-acetyl-S-(hydroxymethyl)-L-cysteinyl]amino}-2-deoxy-alpha-D-glucopyranoside + NAD <-> S-Formylmycothiol + NADH + H+ in the cytosol. S-(Hydroxymethyl)Mycothiol:Nad+ Oxidoreductase (EC 1.1.1.306), encoded by cva:CVAR_1075 or bfa:Bfae_21860.

phenazine-1-carboxylate biosynthesis
- L-Glutamine + Chorismate <-> 2-amino-2-deoxyisochorismic acid + L-Glutamate in the cytosol. (2S)-2-Amino-4-Deoxychorismate:L-Glutamate Aminotransferase (EC 2.6.1.86), encoded by mste:MSTE_00260.

Ether lipid metabolism
- Plasmenylethanolamine + H2O <-> 2-Acyl-1-(1-alkenyl)-sn-glycero-3-phosphate + H+ + Aminoethanol in the cytosol. R07385 (EC 3.1.4.4), encoded by apra:G3A50_08805.

enterobacterial common antigen biosynthesis
- UDP-N-acetylglucosamine + Undecaprenylphosphate <-> Undecaprenyl diphospho N-acetyl-glucosamine + UMP in the cytosol. Udp-N-Acetyl-D-Glucosamine:Undecaprenyl-Phosphate N-Acetyl-D-Glucosamine Phosphotransferase (EC 2.7.8.33), encoded by cva:CVAR_1833.

glycerol degradation V
- Phosphoenolpyruvate + Glycerone -> Pyruvate + Glycerone-phosphate in the cytosol. Phosphoenolpyruvate:glycerone phosphotransferase (EC 2.7.1.121), encoded by csp:WM42_2512.

Carbon fixation pathways in prokaryotes
- NADP + Propionyl-CoA <-> NADPH + H+ + Acrylyl-CoA in the cytosol. Propanoyl-Coa:Nadp+ 2-Oxidoreductase, Nucleus (EC 1.3.1.-, 1.3.1.84), encoded by cfus:CYFUS_007357.

nitrate reduction I (denitrification)
- Nitrite [extracellular] + Nitrate [extracellular] <-> Nitrate [cytosol] + Nitrite [cytosol]. Trans-Rxn0-239.Cp, no gene assigned.

iron reduction and absorption
- 2 Fe2+ [extracellular] <-> 2 Fe2+ [cytosol]. RXN-9458.ce, no gene assigned.

L-lysine biosynthesis I
- Pyruvate + L-Aspartate4-semialdehyde -> Dihydrodipicolinate + 2 H2O + H+ in the cytosol. L-Aspartate-4-Semialdehyde Hydro-Lyase (Adding Pyruvate And Cyclizing) (EC 4.2.1.52), no gene assigned.

type IV lipoteichoic acid biosynthesis (S. pneumoniae)
- Choline [extracellular] <-> Choline [cytosol]. choline transport via diffusion (extracellular to periplasm), no gene assigned.

nitrite-dependent anaerobic methane oxidation
- 2 NO <-> O2 + N2 in the cytosol. R09996, no gene assigned.